Phytoene biosynthesis in Nocardia veterana

Class: Carotenoid biosynthesis. Proteins placed by automatic annotation (unreviewed entries).

Other members. Genes: HGA07_11720 (A0A7X6LX85), hpnD (HGA07_04240, A0A7X6RG74)
